MapMan bin: Solute transport > porins > outer membrane porin (OEP40)
Species: Saccharum spontaneum
Database: MapMan bin assignment (PLAZA 5.0)
Identifier: 24.4.6
Parent bin: Solute transport > porins

Genes assigned to this bin (6):
Sspon.06G0001760-2B, Sspon.06G0001760-3C, Sspon.06G0001760-1P, Sspon.06G0001760-2P, Sspon.06G0001760-1A, Sspon.06G0001760-4D
